Polypeptide chain elongation in Palleronia caenipelagi

Class: Protein biosynthesis. Proteins placed by automatic annotation (unreviewed entries).

Other members. Genes: efp (FEV53_10945, A0A547PY84)
